# Acanthocystis turfacea Chlorella virus GM0701.1

Carbohydrate-active enzymes of this genome, by CAZy family (locus or protein name [GenBank protein]).
Taxonomy ID: 1278271
Lineage: Viruses; Varidnaviria; Bamfordvirae; Nucleocytoviricota; Megaviricetes; Algavirales; Phycodnaviridae; Chlorovirus; Gammachlorovirus; Chlorovirus guatemalense
Glycoside Hydrolases (GH) in 4 proteins; GlycosylTransferases (GT) in 8 proteins; Polysaccharide Lyases (PL) in 2 proteins; Auxiliary Activitys (AA) in 1 proteins; Carbohydrate-Binding Modules (CBM) in 2 proteins

GH16 (1): ATCVGM07011_972L (Gm0701.1_972L) [AGE53715.1]
GH18 (1): ATCVGM07011_917R (Gm0701.1_917R) [AGE53701.1]
GH46 (1): ATCVGM07011_251R (Gm0701.1_251R) [AGE53470.1]
GT2 (6): ATCVGM07011_141R (Gm0701.1_141R) [AGE53428.1]; ATCVGM07011_228L (Gm0701.1_228L) [AGE53460.1]; ATCVGM07011_486L (Gm0701.1_486L) [AGE53555.1]; ATCVGM07011_493R (Gm0701.1_493R) [AGE53557.1]; ATCVGM07011_852R (Gm0701.1_852R) [AGE53677.1]; ATCVGM07011_975R (Gm0701.1_975R) [AGE53716.1]
GT4 (1): ATCVGM07011_752L (Gm0701.1_752L) [AGE53647.1]
GT114 (1): ATCVGM07011_977R (Gm0701.1_977R) [AGE53717.1]
PL14 (2): ATCVGM07011_526L (Gm0701.1_526L) [AGE53565.1]; ATCVGM07011_910L (Gm0701.1_910L) (fragment) [AGE53698.1]
AA15+CBM14 (1): ATCVGM07011_436R (Gm0701.1_436R) [AGE53539.1]
CBM2+GH18 (1): ATCVGM07011_963L (Gm0701.1_963L) [AGE53713.1]